Polr3c
Organism: Mus musculus (translated from human by orthology)
Identifier: Q9D483
Protein name: DNA-directed RNA polymerase III subunit RPC3

Regulation collected from pathway and interaction resources:
1. Ar (Androgen receptor) regulates transcription of Polr3c [HTRIdb; PMID 20610535]
2. Binding partners, no direction known: 9330159F19Rik [HuRI, IntAct; PMID 32296183]; Gtf3c4 [HINT, HPRD; PMID 10373544, 10523658]; Kpna1 [HINT, HuRI, IntAct; PMID 33961781, 32296183]; Polr3g [DIP, HINT, HuRI, InnateDB, IntAct; PMID 20154270, 21358628, 33558764, 33558766, 33674783, 34675218, 35271311, 37165065, 9171375, 19631370, 32296183]; Polr3gl [DIP, HINT, HuRI, IntAct; PMID 20154270, 21358628, 33961781, 35271311, 32296183]; Trim27 [HuRI, IntAct; PMID 25416956, 32296183]